Organism: Lichenibacterium ramalinae. Proteins placed by automatic annotation (unreviewed entries).

Sub-pathway: AMP from IMP
Step 1 of 2: adenylosuccinate synthase (EC 6.3.4.4). Genes: purA (D3272_02170, A0A4Q2RHG5)
  IMP + L-aspartate + GTP = N(6)-(1,2-dicarboxyethyl)-AMP + GDP + phosphate + 2 H(+) [RHEA:15753]
Step 2 of 2: adenylosuccinate lyase (EC 4.3.2.2). Genes: D3272_14355 (A0A4Q2RAR5)
  (2S)-2-[5-amino-1-(5-phospho-beta-D-ribosyl)imidazole-4-carboxamido]succinate = 5-amino-1-(5-phospho-beta-D-ribosyl)imidazole-4-carboxamide + fumarate [RHEA:23920]
  N(6)-(1,2-dicarboxyethyl)-AMP = fumarate + AMP [RHEA:16853]

Pathway: AMP biosynthesis via de novo pathway (purine metabolism) in Lichenibacterium ramalinae.
